KBase model GCF_000014245.1: genome-scale metabolic model of Chelativorans sp. BNC1

The model has 1210 reactions, 1096 metabolites and 1036 genes. Metabolites by compartment: cytosol 1017, extracellular space 79.
The model file names no subsystems; reactions are grouped by the subsystem or pathway that their identifiers have in BiGG, VMH, KEGG or MetaCyc, so a group may be only a fragment of its pathway.

Subsystems (reactions, genes):
- Reactions with no subsystem: 202, 246
- Glycerophospholipid metabolism: 91, 18
- Exchange and demand reactions: 82, 0
- Purine metabolism: 59, 52
- Transport: 57, 106
- Pyrimidine metabolism: 41, 36
- Fatty acid biosynthesis: 30, 35
- Glycine, serine and threonine metabolism: 29, 53
- Arginine and proline metabolism: 24, 34
- Transport, Inner Membrane: 23, 89
- Porphyrin and chlorophyll metabolism: 21, 13
- Valine, leucine and isoleucine degradation: 20, 28
- Glycolysis / Gluconeogenesis: 19, 38
- Glyoxylate and dicarboxylate metabolism: 19, 30
- Pentose phosphate pathway: 19, 22
- Phenylalanine, tyrosine and tryptophan biosynthesis: 19, 19
- Lipopolysaccharide biosynthesis: 18, 9
- Fatty acid elongation: 17, 15
- Histidine metabolism: 16, 32
- Cysteine and methionine metabolism: 15, 18
- Ubiquinone and other terpenoid-quinone biosynthesis: 15, 17
- Alanine, aspartate and glutamate metabolism: 14, 27
- Nicotinate and nicotinamide metabolism: 14, 16
- Folate biosynthesis: 13, 8
- Pentose and glucuronate interconversions: 13, 16
- Terpenoid backbone biosynthesis: 13, 6
- Oxidative Phosphorylation: 11, 24
- Vitamin B6 metabolism: 11, 7
- Citrate cycle (TCA cycle): 11, 15
- Pantothenate and CoA biosynthesis: 11, 12
- Amino sugar and nucleotide sugar metabolism: 11, 13
- Pyruvate metabolism: 10, 12
- Lipopolysaccharide Biosynthesis / Recycling: 10, 0
- Riboflavin metabolism: 9, 5
- Valine, leucine and isoleucine biosynthesis: 9, 11
- Lysine biosynthesis: 9, 7
- Propanoate metabolism: 8, 5
- One carbon pool by folate: 8, 8
- Peptidoglycan biosynthesis: 7, 4
- Starch and sucrose metabolism: 7, 5
- Thiamine metabolism: 7, 5
- Inorganic Ion Transport and Metabolism: 6, 13
- Streptomycin biosynthesis: 6, 7
- Tyrosine metabolism: 6, 8
- Glutathione metabolism: 5, 10
- Benzoate degradation: 5, 11
- beta-Alanine metabolism: 5, 21
- Phenylalanine metabolism: 5, 13
- Alternate Carbon Metabolism: 5, 6
- Fatty Acid Degradation: 5, 17
- Galactose metabolism: 5, 8
- Nitrogen metabolism: 4, 5
- Inositol phosphate metabolism: 4, 3
- Cofactor and Prosthetic Group Biosynthesis: 4, 6
- Fructose and mannose metabolism: 4, 4
- Glycerolipid metabolism: 4, 21
- Carotenoid biosynthesis: 3, 1
- Methane metabolism: 3, 3
- Transport, Vacuolar: 3, 2
- Carbon fixation in photosynthetic organisms: 3, 6
- Sulfur metabolism: 3, 2
- Ascorbate and aldarate metabolism: 3, 3
- D-Alanine metabolism: 3, 2
- D-Glutamine and D-glutamate metabolism: 3, 3
- Naphthalene degradation: 3, 1
- Synthesis and degradation of ketone bodies: 3, 3
- glycerol-3-phosphate to cytochrome bo oxidase electron transfer: 2, 1
- Aminobenzoate degradation: 2, 4
- superpathway of chorismate metabolism: 2, 1
- Lysine degradation: 2, 6
- Citric Acid Cycle: 2, 6
- Biotin metabolism: 2, 3
- adenosylcobalamin biosynthesis II (aerobic): 2, 1
- Butanoate metabolism: 2, 10
- aerobic respiration I (cytochrome c): 2, 7
- Transport, extracellular: 2, 1
- long-chain fatty acid activation: 2, 8
- Valine, leucine, and isoleucine metabolism: 2, 5
- Lipid A-core biosynthesis (E. coli K-12): 2, 0
- Cysteine Metabolism: 1, 2
- (aminomethyl)phosphonate degradation: 1, 1
- Taurine and hypotaurine metabolism: 1, 1
- Polycyclic aromatic hydrocarbon degradation: 1, 1
- Purine and Pyrimidine Biosynthesis: 1, 1
- Cyanoamino acid metabolism: 1, 3
- Butirosin and neomycin biosynthesis: 1, 2
- catechol degradation to beta-ketoadipate: 1, 1
- superpathway of phospholipid biosynthesis I (bacteria): 1, 2
- Peptidoglycan Metabolism: 1, 1
- superoxide radicals degradation: 1, 2
- Dioxin degradation: 1, 1
- Oxidoreduction of electron transfer metabolites: 1, 14
- rubber biosynthesis: 1, 1
- Alanine and Aspartate Metabolism: 1, 6
- heterolactic fermentation: 1, 1
- ATP biosynthesis: 1, 6
- superpathway of methylglyoxal degradation: 1, 1
- L-methionine salvage from L-homocysteine: 1, 1
- L-valine degradation I: 1, 1
- Carbon fixation pathways in prokaryotes: 1, 6
- superpathway of cytosolic glycolysis (plants), pyruvate dehydrogenase and TCA cycle: 1, 5
- Channel-type facilitator: 1, 2
- Styrene degradation: 1, 3
- Carbohydrates and related molecules: 1, 1
- trehalose biosynthesis I: 1, 1
- Nucleotide Metabolism: 1, 1
- superpathway of histidine, purine, and pyrimidine biosynthesis: 1, 1
- Transport, Outer Membrane Porin: 1, 1
- Tryptophan metabolism: 1, 3
- sedoheptulose bisphosphate bypass: 1, 1
- pentose phosphate pathway (oxidative branch) I: 1, 1
- Fatty acid activation: 1, 8
- L-lysine biosynthesis I: 1, 0
- Threonine and Lysine Metabolism: 1, 0
- Lipids: 1, 0
- superpathway of (Kdo)2-lipid A biosynthesis: 1, 0
- Fatty acid synthesis: 1, 0
- Teichoic acid biosynthesis: 1, 0

Biomass reaction GramNegativeBiomass auto biomass: 35.5403 H2O + 40.1102 ATP + 0.00309647 NAD + 0.00309647 NADP + 0.00309647 CoA + 0.00309647 FAD + 0.00309647 Pyridoxal phosphate + 0.00309647 S-Adenosyl-L-methionine + 0.219088 L-Glutamate + 0.00309647 Heme + 0.00309647 Mn2+ + 0.50987 Glycine + 0.00309647 Zn2+ + 0.427934 L-Alanine + 0.135407 GTP + 0.285438 L-Lysine + 0.200831 L-Aspartate + 0.00309647 GSH + 0.00309647 Sulfate + 0.246697 L-Arginine + 0.0841036 CTP + 0.219088 L-Glutamine + 0.179456 L-Serine + 0.00309647 TPP + 0.00309647 Cu2+ + 0.127801 L-Methionine + 0.0908319 UTP + 0.00309647 Ca2+ + 0.0472019 L-Tryptophan + 0.154519 L-Phenylalanine + 0.120677 L-Tyrosine + 0.0761465 L-Cysteine + 0.00309647 Tetrahydrofolate + 0.00309647 Cl- + 0.375389 L-Leucine + 0.0124627 dATP + 0.00309647 Putrescine + 0.0792636 L-Histidine + 0.184355 L-Proline + 0.200831 L-Asparagine + 0.00309647 Co2+ + 0.352233 L-Valine + 0.211073 L-Threonine + 0.00309647 Calomide + 0.00309647 10-Formyltetrahydrofolate + 0.00309647 K+ + 0.00309647 Riboflavin + 0.019575 dGTP + 0.00309647 Mg + 0.00309647 Spermidine + 0.241799 L-Isoleucine + 0.00309647 5-Methyltetrahydrofolate + 0.019575 dCTP + 0.0124627 TTP + 0.00309647 Siroheme + 0.0250106 Bactoprenyl diphosphate + 0.00309647 Fe2+ + 0.00309647 fe3 + 0.00309647 ACP + 0.00309647 2-Demethylmenaquinone 8 + 0.0250106 core oligosaccharide lipid A + 0.00309647 Menaquinone 8 + 0.010648 phosphatidylethanolamine dioctadecanoyl + 0.010648 Phosphatidylglycerol dioctadecanoyl + 0.00309647 Ubiquinone-8 + 0.0250106 Peptidoglycan polymer (n subunits) + 0.010648 Diisoheptadecanoylphosphatidylethanolamine + 0.010648 Dianteisoheptadecanoylphosphatidylethanolamine + 0.010648 Diisoheptadecanoylphosphatidylglycerol + 0.010648 Dianteisoheptadecanoylphosphatidylglycerol + 0.010648 Stearoylcardiolipin (B. subtilis) + 0.010648 Isoheptadecanoylcardiolipin (B. subtilis) + 0.010648 Anteisoheptadecanoylcardiolipin (B. subtilis) + Protein biosynthesis + DNA replication + RNA transcription => 40 ADP + 39.9969 Phosphate + 0.484593 PPi + 40 H+ + 0.00309647 Dimethylbenzimidazole + 0.00309647 Cobinamide + Biomass + 0.00309647 apo-ACP + 0.0250106 Peptidoglycan polymer (n-1 subunits)